MapMan bin: Cell cycle organisation > mitosis and meiosis > chromatin condensation > condensin II complex > component CAP-G2
Species: Vaccinium macrocarpon
Database: MapMan bin assignment (PLAZA 5.0)
Identifier: 13.3.1.3.2
Parent bin: Cell cycle organisation > mitosis and meiosis > chromatin condensation > condensin II complex

Genes assigned to this bin (1):
- vmacro05404
